A KEGG organism pathway
Organism: Polistes canadensis (Eukaryotes > Animals > Insects > Hymenoptera)
Projected from a reference pathway through KEGG orthologs, so not all of it need apply to this organism.

Reaction sequence 1 (genes listed for only part of it)
1) D-Ribulose 1,5-bisphosphate => 2-Phosphoglycolate + 3-Phospho-D-glycerate. Reaction R03140. No gene is listed for this step.
2) 2-Phosphoglycolate => Glycolate. 2-Phosphoglycolate + H2O <=> Glycolate + Orthophosphate (R01334, EC 3.1.3.18). Catalysed by phosphoglycolate phosphatase: 106791438.
3) Glycolate + Oxygen <=> Glyoxylate + Hydrogen peroxide (R00475, EC 1.1.3.15). Catalysed by (S)-2-hydroxy-acid oxidase: Hao (106784479).
4) Hydrogen peroxide => Oxygen. 2 Hydrogen peroxide <=> Oxygen + 2 H2O (R00009, EC 1.11.1.6). Catalysed by catalase: Cat (106784437).
5) From the product of step 3: Glyoxylate + L-Glutamate => 2-Oxoglutarate + Glycine. Glycine + 2-Oxoglutarate <=> Glyoxylate + L-Glutamate (R00372, EC 2.6.1.44). Catalysed by alanine-glyoxylate transaminase / (R)-3-amino-2-methylpropionate-pyruvate transaminase: 106791427; alanine-glyoxylate transaminase / serine-glyoxylate transaminase / serine-pyruvate transaminase: Agxt (106789495).
  Alternative to step 5: Glyoxylate => Glycine. L-Alanine + Glyoxylate <=> Pyruvate + Glycine (R00369, EC 2.6.1.44). Catalysed by alanine-glyoxylate transaminase / (R)-3-amino-2-methylpropionate-pyruvate transaminase: 106791427; alanine-glyoxylate transaminase / serine-glyoxylate transaminase / serine-pyruvate transaminase: Agxt.
6) Glycine => L-Serine. 5,10-Methylenetetrahydrofolate + Glycine + H2O <=> Tetrahydrofolate + L-Serine (R00945, EC 2.1.2.1). Catalysed by glycine hydroxymethyltransferase: Shmt (106785645).
7) L-Serine + Glyoxylate <=> Hydroxypyruvate + Glycine (R00588, EC 2.6.1.45). Catalysed by alanine-glyoxylate transaminase / serine-glyoxylate transaminase / serine-pyruvate transaminase: Agxt.
8) Hydroxypyruvate => D-Glycerate. D-Glycerate + NAD+ <=> Hydroxypyruvate + NADH + H+ (R01388, EC 1.1.1.81). Catalysed by glyoxylate/hydroxypyruvate reductase: 106788523, 106789984. Alternatively: D-Glycerate + NADP+ <=> Hydroxypyruvate + NADPH + H+ (R01392, EC 1.1.1.79, 1.1.1.81). Catalysed by glyoxylate/hydroxypyruvate reductase: 106788523, 106789984.
9) D-Glycerate => 3-Phospho-D-glycerate. Reaction R01514. No gene is listed for this step.
10) From the product of step 7: Glycine => Ammonia. Glycine + Tetrahydrofolate + NAD+ <=> 5,10-Methylenetetrahydrofolate + Ammonia + CO2 + NADH + H+ (R01221, EC 1.4.1.27). Catalysed by glycine cleavage system P protein (glycine dehydrogenase): 106790314; dihydrolipoyl dehydrogenase: 106786681; glycine cleavage system T protein (aminomethyltransferase): 106784142; glycine cleavage system H protein: ppl (106790597).

Reaction sequence 2 (genes listed for only part of it)
1) Acetyl-CoA + Oxaloacetate <=> Citrate. Citrate + CoA <=> Acetyl-CoA + H2O + Oxaloacetate (R00351, EC 2.3.3.1). Catalysed by citrate synthase: 106785699, kdn (106788830).
2) Citrate <=> cis-Aconitate. Citrate <=> cis-Aconitate + H2O (R01325, EC 4.2.1.3). Catalysed by aconitate hydratase: 106789177, 106791048.
3) cis-Aconitate <=> Isocitrate. Isocitrate <=> cis-Aconitate + H2O (R01900, EC 4.2.1.3). Catalysed by aconitate hydratase: 106789177, 106791048.
4) Isocitrate => Glyoxylate. Reaction R00479. No gene is listed for this step.
5) Acetyl-CoA + Glyoxylate => (S)-Malate. Reaction R00472 or R00473 then R10612. No gene is listed for this step.
6) (S)-Malate <=> Oxaloacetate. (S)-Malate + NAD+ <=> Oxaloacetate + NADH + H+ (R00342, EC 1.1.1.37). Catalysed by malate dehydrogenase: Mdh1 (106788153); malate dehydrogenase: 106783717, 106785501, Mdh2 (106787964), 106793632.

Further reactions
  Acetyl-CoA => Acetoacetyl-CoA. 2 Acetyl-CoA <=> CoA + Acetoacetyl-CoA (R00238, EC 2.3.1.9). Catalysed by acetyl-CoA C-acetyltransferase: Acat2 (106787107), Acat1 (106791775).
  Glycolate <=> Glyoxylate. Glycolate + NADP+ <=> Glyoxylate + NADPH + H+ (R00465, EC 1.1.1.79). Catalysed by glyoxylate/hydroxypyruvate reductase: 106788523, 106789984.
  L-Glutamate => L-Glutamine. ATP + L-Glutamate + Ammonia <=> ADP + Orthophosphate + L-Glutamine (R00253, EC 6.3.1.2). Catalysed by glutamine synthetase: Gs2 (106791485).
  Hydroxypyruvate <=> 2-Hydroxy-3-oxopropanoate (R01394, EC 5.3.1.22). Catalysed by hydroxypyruvate isomerase: Gip (106784954).
  Acetate => Acetyl-CoA. ATP + Acetate + CoA <=> AMP + Diphosphate + Acetyl-CoA (R00235, EC 6.2.1.1). Catalysed by acetyl-CoA synthetase: AcCoAS (106785779).
  N-Formylderivatives => Formate. L-Formylkynurenine + H2O <=> Formate + L-Kynurenine (R01959, EC 3.5.1.9). Catalysed by arylformamidase: KFase (106785535).

This pathway is Glyoxylate and dicarboxylate metabolism - Polistes canadensis.
KEGG pathway pcf00630
Class: Metabolism > Carbohydrate metabolism

Modules complete in this genome
  Glycine cleavage system (M00621)
